A KEGG organism pathway
Organism: Polaribacter cellanae (Prokaryotes > Bacteria > Bacteroidota > Polaribacter)
The steps and any description are KEGG's general ones. This genome's genes are matched to them by orthology.
Only part of this genome's gene assignments is listed here.

[Reactions]
beta-Alanine => Pantothenate. ATP + (R)-Pantoate + beta-Alanine <=> AMP + Diphosphate + Pantothenate (R02473, EC 6.3.2.1). Catalysed by pantoate--beta-alanine ligase: J3359_12310.
L-Aspartate => beta-Alanine. L-Aspartate <=> beta-Alanine + CO2 (R00489, EC 4.1.1.11). Catalysed by aspartate 1-decarboxylase: J3359_12305.

Name of this pathway: beta-Alanine metabolism - Polaribacter cellanae
KEGG pathway pcea00410
Class: Metabolism > Metabolism of other amino acids
